Organism: Streptomyces xinghaiensis. Proteins placed by automatic annotation (unreviewed entries).

Sub-pathway: acetyl-CoA from acetate
Step 1 of 2: acetate kinase (EC 2.7.2.1). Genes: ackA (SFRA_005775, A0A3R7IBF8)
  acetate + ATP = acetyl phosphate + ADP [RHEA:11352]

Pathway: acetyl-CoA biosynthesis (metabolic intermediate biosynthesis) in Streptomyces xinghaiensis.
